Organism: Aspergillus fischeri NRRL 181. Proteins placed by automatic annotation (unreviewed entries).

Sub-pathway: CO(2) and NH(3) from urea (urease route)
Step 1 of 1: urease (EC 3.5.1.5). Genes: NFIA_020190 (A1D4G8), NFIA_073160 (A1DDE4)
  urea + 2 H2O + H(+) = hydrogencarbonate + 2 NH4(+) [RHEA:20557]

Pathway: urea degradation (nitrogen metabolism) in Aspergillus fischeri NRRL 181.
